Xylan Metabolism in Thermoanaerobacterium thermosaccharolyticum DSM 571
Subsystem of EMBL GEMs Thermoanaerobacterium thermosaccharolyticum DSM 571, a genome-scale metabolic model of Thermoanaerobacterium thermosaccharolyticum DSM 571. It holds 6 reactions and 4 genes.
The model file names no subsystems; reactions are grouped by the subsystem or pathway that their identifiers have in BiGG, VMH, KEGG or MetaCyc, so a group may be only a fragment of its pathway.

reaction | equation | compartment | EC | gene rule | PMID
Alpha-glucuronidase, de-branching xylan | H2O + Xylan (4 backbone units, 1 glcur side chain) <-> D-Glucuronate + Xylotetraose | cytosol | - | TTHE_RS04845 [WP_013297478_1] | -
Exo-xylosidase | 3 H2O + Xylotetraose <-> 4 D-Xylose | cytosol | - | TTHE_RS03500 [WP_013297226_1] | -
Exo-xylosidase | 2 H2O + Xylotriose <-> 3 D-Xylose | cytosol | - | TTHE_RS03500 [WP_013297226_1] | -
Exo-xylosidase | H2O + Xylobiose <-> 2 D-Xylose | cytosol | - | TTHE_RS03500 [WP_013297226_1] | -
Xylanase (endo-acting) (extracellular) | H2O + Xylan (12 backbone units, 3 glcur side chain) -> Xylan (4 backbone units, 1 glcur side chain) + Xylan (8 backbone units, 2 glcur side chain) | extracellular space | - | TTHE_RS04910 [WP_013297490_1] or TTHE_RS04915 [WP_013297491_1] | -
Xylanase (endo-acting) (extracellular) | H2O + Xylan (8 backbone units, 2 glcur side chain) -> 2 Xylan (4 backbone units, 1 glcur side chain) | extracellular space | - | TTHE_RS04910 [WP_013297490_1] or TTHE_RS04915 [WP_013297491_1] | -